Amino acid metabolism > biosynthesis > pyruvate family > pyruvate-derived amino acids > acetolactate synthase complex
Panicum hallii, MapMan bin assignment (PLAZA 5.0)

Identifier: 4.1.3.2.1
Parent bin: Amino acid metabolism > biosynthesis > pyruvate family > pyruvate-derived amino acids
Child terms with annotated genes: Amino acid metabolism > biosynthesis > pyruvate family > pyruvate-derived amino acids > acetolactate synthase complex > catalytic subunit (1); Amino acid metabolism > biosynthesis > pyruvate family > pyruvate-derived amino acids > acetolactate synthase complex > regulatory subunit (2)

Amino acid metabolism > biosynthesis > pyruvate family > pyruvate-derived amino acids > acetolactate synthase complex > catalytic subunit (1):
- Pahal.1G242700

Amino acid metabolism > biosynthesis > pyruvate family > pyruvate-derived amino acids > acetolactate synthase complex > regulatory subunit (2):
Pahal.1G300600, Pahal.8G064900
